Organism: Cryobacterium psychrophilum. Proteins placed by automatic annotation (unreviewed entries).

Member: cytochrome-c oxidase (EC 7.1.1.9). Genes: ctaD (E3T53_05395, A0A4Y8KSV8)
  4 Fe(II)-[cytochrome c] + O2 + 8 H(+)(in) = 4 Fe(III)-[cytochrome c] + 2 H2O + 4 H(+)(out) [RHEA:11436]

Pathway: oxidative phosphorylation (energy metabolism) in Cryobacterium psychrophilum.
